TF network involved in salinity response

Organism: Gossypium raimondii
Source: Plant Reactome R-GRA-9766881

Inferred computationally, by protein orthology, from the curated rice pathway; names of forms and residue numbers follow that pathway's proteins.

Parent pathway: Response to salinity

Steps (the source gives no order; links and order are inferred where one step's product is used by another):

1. Expression of OsNAC2
Outputs: LOC105802477
Compartment: nucleoplasm
Followed by: step 3

2. Transcription of OsNAC1/OMTN1 in response to salinity
Outputs: LOC105802477
Compartment: nucleoplasm
Followed by: step 3

3. Expression of OsWRKY17
Outputs: LOC105780944
Compartment: nucleoplasm
Inhibited by: LOC105802477

4. Expression of OsSAPK1
Outputs: Homologues of SAPK1
Compartment: nucleoplasm
Where:
  Homologues of SAPK1 = any of SAPK1 (LOC105804170), SAPK1 (LOC105802267)

5. Expression of MPK5
Outputs: Homologues of MPK5
Compartment: nucleoplasm
Where:
  Homologues of MPK5 = any of MPK5 (LOC105770472), MPK5 (LOC105788924)

6. Expression of MPK8
Outputs: Homologues of MPK8
Compartment: nucleoplasm
Where:
  Homologues of MPK8 = any of MPK8 (LOC105761352), MPK8 (LOC105766291), MPK8 (LOC105776544)

7. Expression of MPK15
Outputs: MPK15 (LOC105796578)
Compartment: nucleoplasm

8. Expression of OsNAC3 in response to drought and salinity
Outputs: Homologues of OsNAC3
Compartment: nucleoplasm
Activated by: ABA
Where:
  Homologues of OsNAC3 = any of OsNAC3 (LOC105779268), OsNAC3 (LOC105798047), OsNAC3 (B456_011G271500), OsNAC3 (B456_011G269400), OsNAC3 (B456_011G269500)
  ABA = (+)-abscisate

9. Expression of OsERF101 (OsRAP2.6)
Outputs: Homologues of OsERF101
Compartment: nucleoplasm
Where:
  Homologues of OsERF101 = any of LOC105764837, LOC105794822, B456_012G125700

10. Expression of SNAC2 (OsNAC6)
Outputs: Homologues of SNAC2 (OsNAC6)
Compartment: nucleoplasm
Activated by: sodium chloride | LOC105770102
Where:
  Homologues of SNAC2 (OsNAC6) = any of SNAC2 (OsNAC6) (LOC105797160), SNAC2 (OsNAC6) (LOC105773442)

11. Expression of OsAB15
Outputs: Homologues of ABI5
Compartment: nucleoplasm
Where:
  Homologues of ABI5 = any of ABI5 (LOC105799681), ABI5 (LOC105783290), ABI5 (LOC105799213), ABI5 (LOC105786349)

12. Expression of ACA7
Outputs: ACA7 (LOC105778349)
Compartment: plasma membrane
Inhibited by: LOC105770102 [nucleoplasm]

13. Transcription of OsNAC10 in response to salinity
Outputs: Homologues of OsNAC10
Compartment: nucleoplasm
Where:
  Homologues of OsNAC10 = any of LOC105794206, LOC105764501

14. Transcription of ONAC131 in response to salinity
Outputs: Homologues of OsNAC10
Compartment: nucleoplasm
Activated by: Homologues of OsDRAP1 (aka ERF48, OsERF48)
Where:
  Homologues of OsDRAP1 (aka ERF48, OsERF48) = any of LOC105804243, LOC105773205, LOC105787757, LOC105769573, LOC105797213

Participating genes (33): B456_011G269400, B456_011G269500, B456_011G271500, B456_012G125700, LOC105761352, LOC105764501, LOC105764837, LOC105766291, LOC105769573, LOC105770102, LOC105770472, LOC105773205, LOC105773442, LOC105776544, LOC105778349, LOC105779268, LOC105780944, LOC105783290, LOC105786349, LOC105787757, LOC105788924, LOC105794206, LOC105794822, LOC105796578, LOC105797160, LOC105797213, LOC105798047, LOC105799213, LOC105799681, LOC105802267, LOC105802477, LOC105804170, LOC105804243